Organism: Erythrobacter sanguineus. Proteins placed by automatic annotation (unreviewed entries).

Sub-pathway: (R)-lactate from methylglyoxal
Step 2 of 2: hydroxyacylglutathione hydrolase (EC 3.1.2.6). Genes: gloB (SAMN02745193_01737, A0A1M7SHT2)
  an S-(2-hydroxyacyl)glutathione + H2O = a 2-hydroxy carboxylate + glutathione + H(+) [RHEA:21864]

Pathway: methylglyoxal degradation (secondary metabolite metabolism) in Erythrobacter sanguineus.
